A KEGG organism pathway
Organism: Xiphophorus hellerii (green swordtail) (Eukaryotes > Animals > Fishes > other Teleostei)
Genes are placed on KEGG's reference pathway by orthology. The organism may not use every step.

Reaction sequence 1:
1. Dolichyl phosphate D-mannose + [Protein]-L-serine => (Man)1 (Ser/Thr)1. Dolichyl phosphate D-mannose + [Protein]-L-serine <=> Dolichyl phosphate + G13027 (R07620, EC 2.4.1.109). Catalysed by dolichyl-phosphate-mannose-protein mannosyltransferase: pomt2 (116709145), pomt1 (116730239).
2. (Man)1 (Ser/Thr)1 => (GlcNAc)1 (Man)1 (Ser/Thr)1. UDP-N-acetyl-D-glucosamine + G13027 <=> UDP + G13087 (R11407, EC 2.4.1.312). Catalysed by protein O-mannose beta-1,4-N-acetylglucosaminyltransferase: pomgnt2 (116717158).
3. (GlcNAc)1 (Man)1 (Ser/Thr)1 => O-mannose core M3. G13087 + UDP-N-acetyl-D-galactosamine <=> O-mannose core M3 + UDP (R12292, EC 2.4.1.313). Catalysed by beta-1,3-N-acetylgalactosaminyltransferase 2: b3galnt2 (116713769).
4. O-mannose core M3 => Phospho-core M3. O-mannose core M3 + ATP <=> Phospho-core M3 + ADP (R12293, EC 2.7.1.183). Catalysed by glycoprotein-mannosyl O6-kinase: pomk (116724754).
5. New starting compound: CTP + D-Ribitol 5-phosphate => CDP-ribitol. CTP + D-Ribitol 5-phosphate <=> Diphosphate + CDP-ribitol (R02921, EC 2.7.7.40). Catalysed by D-ribitol-5-phosphate cytidylyltransferase: crppa (116716756).
6. CDP-ribitol + Phospho-core M3 => (GalNAc)1 (GlcNAc)1 (Man)1 (Rib-ol)1 (P)2 (Ser/Thr)1. Phospho-core M3 + CDP-ribitol <=> G13093 + CMP (R12294, EC 2.7.8.-). Catalysed by fukutin: fktn (116724075).
7. (GalNAc)1 (GlcNAc)1 (Man)1 (Rib-ol)1 (P)2 (Ser/Thr)1 => (GalNAc)1 (GlcNAc)1 (Man)1 (Rib-ol)2 (P)3 (Ser/Thr)1. G13093 + CDP-ribitol <=> G13094 + CMP (R12295, EC 2.7.8.-). Catalysed by fukutin-related protein: fkrp (116708234).
8. (GalNAc)1 (GlcNAc)1 (Man)1 (Rib-ol)2 (P)3 (Ser/Thr)1 => (GalNAc)1 (GlcNAc)1 (Man)1 (Rib-ol)2 (Xyl)1 (P)3 (Ser/Thr)1. UDP-D-xylose + G13094 <=> UDP + G13095 (R12244, EC 2.4.2.61). Catalysed by alpha-dystroglycan beta1,4-xylosyltransferase: rxylt1 (116734586).
9. (GalNAc)1 (GlcNAc)1 (Man)1 (Rib-ol)2 (Xyl)1 (P)3 (Ser/Thr)1 => (GalNAc)1 (GlcA)1 (GlcNAc)1 (Man)1 (Rib-ol)2 (Xyl)1 (P)3 (Ser/Thr)1. G13095 + UDP-D-glucuronate <=> G13096 + UDP (R12296, EC 2.4.1.-). Catalysed by beta-1,4-glucuronyltransferase 1: b4gat1 (116732286).
10. (GalNAc)1 (GlcA)1 (GlcNAc)1 (Man)1 (Rib-ol)2 (Xyl)1 (P)3 (Ser/Thr)1 => (GalNAc)1 (GlcA)1 (GlcNAc)1 (Man)1 (Rib-ol)2 (Xyl)2 (P)3 (Ser/Thr)1. G13096 + UDP-D-xylose <=> G13097 + UDP (R12297, EC 2.4.2.-). Catalysed by glycosyltransferase-like protein LARGE: large1 (116736686).
11. (GalNAc)1 (GlcA)1 (GlcNAc)1 (Man)1 (Rib-ol)2 (Xyl)2 (P)3 (Ser/Thr)1 => (GalNAc)1 (GlcA)2 (GlcNAc)1 (Man)1 (Rib-ol)2 (Xyl)2 (P)3 (Ser/Thr)1. G13097 + UDP-D-glucuronate <=> G13098 + UDP (R12298, EC 2.4.1.-). Catalysed by glycosyltransferase-like protein LARGE: large1.

Further reactions:
  (Man)1 (Ser/Thr)1 => (GlcNAc)1 (Man)1 (Ser/Thr)1. UDP-N-acetyl-D-glucosamine + G13027 <=> UDP + G13026 (R07619, EC 2.4.1.-). Catalysed by beta-1,2-N-acetylglucosaminyltransferase: pomgnt1 (116725755).
  (GlcNAc)1 (Man)1 (Ser/Thr)1 => (GlcNAc)2 (Man)1 (Ser/Thr)1. UDP-N-acetyl-D-glucosamine + G13026 <=> UDP + G13028 (R07621, EC 2.4.1.-). Catalysed by mannosyl alpha-1,6-glycoprotein beta-1,6-N-acetyl-glucosaminyltransferase, isozyme B: 116720581.

Other genes on the map:
  st3gal3b (116721495): N-acetyllactosaminide alpha-2,3-sialyltransferase (sialyltransferase 6) [K00781; EC 2.4.3.6]
  fut9a (116708987): alpha-(1,3)-fucosyltransferase 9 [K03663; EC 2.4.1.152]
  116707839: galactoside alpha-1,3-fucosyltransferase 4 [K07632; EC 2.4.1.-]
  116712151: beta-1,4-galactosyltransferase 2-like [K07966; EC 2.4.1.22, 2.4.1.90, 2.4.1.38, 2.4.1.-]
  116712154: beta-1,4-galactosyltransferase 2-like [K07966; EC 2.4.1.22, 2.4.1.90, 2.4.1.38, 2.4.1.-]
  116712173: beta-1,4-galactosyltransferase 2-like [K07966; EC 2.4.1.22, 2.4.1.90, 2.4.1.38, 2.4.1.-]
  116712176: beta-1,4-galactosyltransferase 1-like [K07966; EC 2.4.1.22, 2.4.1.90, 2.4.1.38, 2.4.1.-]
  116712231: beta-1,4-galactosyltransferase 1-like [K07966; EC 2.4.1.22, 2.4.1.90, 2.4.1.38, 2.4.1.-]
  116712342: beta-1,4-galactosyltransferase 1-like [K07966; EC 2.4.1.22, 2.4.1.90, 2.4.1.38, 2.4.1.-]
  b4galt1l (116714600): beta-1,4-galactosyltransferase 1 [K07966; EC 2.4.1.22, 2.4.1.90, 2.4.1.38, 2.4.1.-]
  b4galt2 (116721474): LOW QUALITY PROTEIN: beta-1,4-galactosyltransferase 2 [K07967; EC 2.4.1.22, 2.4.1.90, 2.4.1.38, 2.4.1.-]
  b4galt3 (116727803): beta-1,4-galactosyltransferase 3-like isoform X1 [K07968; EC 2.4.1.90, 2.4.1.38, 2.4.1.-]
  chst10 (116715789): carbohydrate 3-sulfotransferase 10 [K09674; EC 2.8.2.-]
  b3gat2 (116713147): galactosylgalactosylxylosylprotein 3-beta-glucuronosyltransferase 2 [K10157; EC 2.4.1.135]

The pathway described above: Mannose type O-glycan biosynthesis - Xiphophorus hellerii (green swordtail)
KEGG pathway xhe00515
Class: Metabolism > Glycan biosynthesis and metabolism

Biosynthesis of mammalian O-mannosyl glycans is initiated by the transfer of mannose from mannose-P-Dol to serine or threonine residue, followed by extensions with N-acetylglucosamine (GlcNAc) and galactose (Gal) to generate core M1, M2 and M3 glycans. Core M1 and M2 glycans can then be further attached by fucose residues, sialic acid terminals and sulfatded glucuroinc acid terminals. Core M3 glycan is involved in the synthesis of alpha-dystroglycan, a heavily glycosylated protein found in muscle and brain tissues. Core M3 glycan contains a tandem repeat of ribitol 5-phosphate (Rbo5P) and -alpha3-GlcA-beta3-Xyl- repeating structures. Defects of genes encoding core glycans and modified core M3 glycans are associated with various congenital diseases, such as muscular dystrophies caused by reduced O-mannosylation of alpha-dystroglycan in skeletal muscles.

Modules complete in this genome:
  O-glycan biosynthesis, mannose type (core M3) (M00872)
